Organism: Aethionema arabicum
Source: PlantRegMap
Method: promoter motif matches that lie in conserved elements or pass the FunTFBS conservation filter

Targets with a functional binding site (FunTFBS) (128):
AA102G00023 AA102G00137 AA102G00231 AA103G00014 AA104G00005 AA10G00084 AA10G00297 AA10G00319 AA11G00066 AA11G00094 AA123G00161 AA128G00012 AA12G00050 AA152G00001 AA15G00158 AA15G00178 AA169G00009 AA17G00052 AA18G00014 AA19G00051 AA19G00052 AA19G00112 AA19G00113 AA19G00199 AA19G00322
AA1G00003 AA1G00095 AA211G00003 AA21G00012 AA21G00322 AA21G00407 AA21G00538 AA22G00072 AA22G00085 AA231G00002 AA25G00058 AA25G00100 AA25G00101 AA26G00273 AA26G00467 AA27G00194 AA299G00002 AA2G00108 AA2G00149 AA30G00007 AA30G00101 AA30G00191 AA30G00257 AA30G00262 AA31G00008
AA31G00122 AA31G00124 AA31G00375 AA31G00834 AA32G00122 AA32G00379 AA32G00563 AA32G00839 AA32G00841 AA32G00851 AA32G01064 AA33G00073 AA33G00085 AA39G00262 AA3G00021 AA3G00233 AA3G00279 AA40G00090 AA40G00236 AA40G00242 AA40G00266 AA41G00046 AA42G00036 AA44G00223 AA44G00320
AA44G00343 AA44G00344 AA44G00547 AA44G00704 AA46G00104 AA46G00105 AA46G00117 AA4G00019 AA4G00189 AA4G00224 AA4G00256 AA4G00257 AA4G00292 AA53G00033 AA53G00592 AA53G01048 AA53G01324 AA53G01330 AA54G00038 AA54G00046 AA57G00025 AA57G00026 AA57G00335 AA5G00190 AA5G00218
AA60G00182 AA61G00081 AA61G00088 AA61G00220 AA61G00248 AA61G00630 AA61G00687 AA65G00253 AA6G00031 AA6G00033 AA6G00329 AA6G00345 AA71G00019 AA75G00001 AA77G00025 AA77G00026 AA79G00014 AA7G00054 AA7G00070 AA7G00089 AA7G00090 AA7G00107 AA81G00067 AA877G00001 AA87G00075
AA87G00082 AA87G00221 AA8G00034

Targets with a motif in a conserved element (368):
AA87G00376, AA303G00008, AA60G00001, AA688G00001, AA12G00013, AA7G00052, AA81G00015, AA32G00991, AA123G00027, AA21G00498, AA26G00671, AA16G00067, AA205G00004, AA20G00069, AA25G00147, AA2G00224, AA31G00506, AA1G00148, AA39G00489, AA5G00012, AA190G00008, AA29G00319, AA54G00042, AA10G00473, AA3G00117,
AA39G00102, AA92G00003, AA53G01136, AA53G00383, AA347G00008, AA13G00046, AA26G00502, AA4G00139, AA123G00084, AA25G00024, AA19G00465, AA43G00088, AA30G00179, AA25G00146, AA26G00041, AA90G00060, AA96G00087, AA10G00315, AA39G00205, AA26G00475, AA50G00063, AA16G00084, AA61G00147, AA9G00087, AA31G00737,
AA19G00404, AA30G00094, AA87G00099, AA53G01241, AA61G00148, AA13G00081, AA35G00063, AA16G00072, AA44G00493, AA61G00544, AA32G00475, AA6G00271, AA19G00062, AA32G00733, AA40G00277, AA30G00107, AA93G00074, AA39G00414, AA27G00182, AA32G01173, AA27G00183, AA53G00923, AA26G00040, AA2G00148, AA15G00180,
AA31G00890, AA1G00152, AA44G00495, AA26G00782, AA87G00080, AA7G00118, AA54G00250, AA10G00171, AA29G00154, AA63G00032, AA26G00089, AA320G00005, AA32G00756, AA32G00326, AA57G00329, AA44G00494, AA26G00664, AA26G00393, AA32G01198, AA85G00018, AA44G00190, AA30G00100, AA464G00002, AA50G00064, AA46G00215,
AA30G00371, AA22G00052, AA53G01294, AA53G00049, AA23G00087, AA54G00004, AA21G00050, AA21G00261, AA29G00226, AA15G00104, AA15G00312, AA394G00011, AA17G00107, AA7G00144, AA61G00683, AA87G00098, AA31G00483, AA21G00410, AA57G00357, AA40G00341, AA4G00320, AA179G00003, AA118G00057, AA21G00497, AA43G00087,
AA30G00158, AA32G00988, AA26G00083, AA57G00211, AA30G00276, AA7G00066, AA324G00003, AA42G00045, AA33G00259, AA40G00340, AA21G00342, AA8G00361, AA16G00026, AA22G00045, AA68G00049, AA32G00690, AA26G00076, AA65G00303, AA54G00376, AA10G00018, AA993G00001, AA105G00024, AA57G00488, AA18G00196, AA20G00035,
AA32G00565, AA39G00386, AA6G00267, AA26G00497, AA53G00254, AA39G00226, AA102G00066, AA32G01144, AA10G00067, AA1G00053, AA1G00153, AA4G00061, AA24G00057, AA9G00086, AA96G00024, AA49G00055, AA13G00026, AA31G00020, AA102G00033, AA131G00051, AA31G00173, AA32G00524, AA1G00079, AA18G00086, AA5G00073,
AA13G00050, AA6G00291, AA39G00095, AA39G00448, AA57G00142, AA31G00359, AA43G00027, AA19G00358, AA38G00011, AA8G00234, AA33G00299, AA78G00037, AA18G00112, AA53G01019, AA5G00072, AA102G00104, AA12G00177, AA39G00150, AA54G00036, AA39G00781, AA37G00052, AA38G00037, AA47G00003, AA32G00689, AA39G00217,
AA26G00783, AA12G00047, AA31G00352, AA59G00020, AA29G00119, AA12G00026, AA15G00112, AA53G00314, AA26G00583, AA53G00313, AA31G00023, AA53G00023, AA210G00001, AA53G00455, AA30G00099, AA15G00132, AA65G00277, AA53G01337, AA228G00018, AA54G00051, AA9G00201, AA6G00256, AA29G00332, AA4G00153, AA31G00025,
AA46G00110, AA32G00861, AA39G00374, AA102G00178, AA21G00188, AA8G00337, AA44G00357, AA32G00128, AA30G00182, AA53G00623, AA29G00240, AA31G00885, AA21G00051, AA27G00204, AA85G00015, AA15G00034, AA64G00022, AA136G00002, AA61G00588, AA39G00283, AA21G00499, AA8G00223, AA26G00665, AA31G00882, AA54G00089,
AA13G00018, AA4G00151, AA31G00626, AA31G00426, AA57G00472, AA32G01096, AA321G00003, AA4G00144, AA17G00031, AA39G00490, AA31G00688, AA15G00279, AA99G00009, AA54G00234, AA3G00108, AA6G00145, AA52G00040, AA21G00061, AA12G00078, AA32G00436, AA30G00080, AA54G00329, AA26G00331, AA31G00610, AA6G00242,
AA87G00248, AA26G00567, AA8G00298, AA3G00232, AA40G00379, AA26G00123, AA4G00115, AA60G00025, AA31G00755, AA11G00036, AA60G00009, AA46G00134, AA18G00054, AA61G00281, AA39G00679, AA32G00566, AA2G00044, AA32G00464, AA6G00266, AA61G00047, AA31G00645, AA60G00168, AA21G00472, AA32G00687, AA5G00013,
AA29G00134, AA93G00101, AA52G00057, AA53G01016, AA35G00038, AA54G00431, AA78G00038, AA53G00616, AA26G00766, AA32G00316, AA26G00394, AA32G01121, AA38G00091, AA65G00066, AA42G00019, AA32G00405, AA26G00776, AA29G00163, AA43G00038, AA26G00403, AA57G00500, AA44G00406, AA57G00432, AA168G00004, AA13G00121,
AA30G00168, AA246G00008, AA16G00081, AA31G00166, AA394G00010, AA55G00062, AA44G00016, AA8G00011, AA26G00747, AA68G00053, AA56G00010, AA32G00095, AA46G00216, AA18G00234, AA12G00012, AA89G00006, AA55G00009, AA84G00015, AA19G00200, AA8G00161, AA39G00517, AA29G00237, AA111G00006, AA39G00417, AA40G00569,
AA61G00053, AA54G00352, AA27G00069, AA3G00216, AA32G00688, AA32G00719, AA53G00942, AA31G00700, AA39G00098, AA4G00261, AA63G00033, AA169G00003, AA18G00231, AA21G00248, AA39G00304, AA21G00098, AA26G00072, AA47G00011

Regulon: AA44G00380 targets
